# Redox homeostasis > ascorbate-based redox regulation

Organism: Setaria italica
Source: MapMan bin assignment (PLAZA 5.0)

Redox homeostasis > ascorbate-based redox regulation > ascorbate peroxidase (APX) (10):
Seita.3G268800, Seita.9G444200, Seita.6G210000, Seita.7G283600, Seita.6G239800, Seita.1G192100, Seita.7G023900, Seita.2G444000, Seita.7G102200, Seita.7G225300

Redox homeostasis > ascorbate-based redox regulation > monodehydroascorbate reductase (MDAR) (6):
Seita.2G132500, Seita.1G340500, Seita.6G244300, Seita.6G062500, Seita.1G290400, Seita.1G290300

Redox homeostasis > ascorbate-based redox regulation > dehydroascorbate reductase (DHAR) (2):
Seita.4G101400 Seita.3G060800

Redox homeostasis > ascorbate-based redox regulation > glutathione reductase (GR) (3):
Seita.9G262500, Seita.9G530800, Seita.1G361800

Redox homeostasis > ascorbate-based redox regulation > cyt-b561 electron shuttle hemoprotein (CYBASC) (7):
Seita.1G251100 Seita.6G002000 Seita.6G126700 Seita.7G180100 Seita.9G115700 Seita.9G199900 Seita.9G294800

Redox homeostasis > ascorbate-based redox regulation > ascorbate metabolism (26):
- Seita.1G104400
- Seita.1G127500
- Seita.2G136100
- Seita.3G011800
- Seita.3G322800
- Seita.5G039100
- Seita.5G087000
- Seita.5G196300
- Seita.5G197100
- Seita.5G380300
- Seita.5G416800
- Seita.6G060000
- Seita.6G087600
- Seita.6G123400
- Seita.7G278400
- Seita.7G318300
- Seita.7G328700
- Seita.8G027300
- Seita.8G168800
- Seita.8G176300
- Seita.8G188700
- Seita.8G189300
- Seita.9G177900
- Seita.9G186600
- Seita.9G263600
- Seita.9G460100

Identifier: 10.5
Parent bin: Redox homeostasis
Child terms with annotated genes: Redox homeostasis > ascorbate-based redox regulation > ascorbate peroxidase (APX) (10); Redox homeostasis > ascorbate-based redox regulation > monodehydroascorbate reductase (MDAR) (6); Redox homeostasis > ascorbate-based redox regulation > dehydroascorbate reductase (DHAR) (2); Redox homeostasis > ascorbate-based redox regulation > glutathione reductase (GR) (3); Redox homeostasis > ascorbate-based redox regulation > cyt-b561 electron shuttle hemoprotein (CYBASC) (7); Redox homeostasis > ascorbate-based redox regulation > ascorbate metabolism (26)
